Organism: Oryza sativa ssp. indica
Source: MapMan bin assignment (PLAZA 5.0)

Genes assigned to this bin (1):
- OsR498G0100990800.01

MapMan bin: Cell cycle organisation > cell cycle control > cyclin-dependent regulation > cyclin activities > cyclin (CYCL)
Identifier: 13.1.1.1.8
Parent bin: Cell cycle organisation > cell cycle control > cyclin-dependent regulation > cyclin activities
